A KEGG organism pathway
Organism: Mycobacterium basiliense (Prokaryotes > Bacteria > Actinomycetota > Mycobacterium)
Genes are placed on KEGG's reference pathway by orthology. The organism may not use every step.

Reaction sequence 1
(1) D-Galactose <=> alpha-D-Galactose (R10619, EC 5.1.3.3). Catalysed by aldose 1-epimerase: galM (MB901379_00535), mro (MB901379_02362).
(2) alpha-D-Galactose => alpha-D-Galactose 1-phosphate. ATP + alpha-D-Galactose <=> ADP + alpha-D-Galactose 1-phosphate (R01092, EC 2.7.1.6). Catalysed by galactokinase: galK (MB901379_00803).
(3) alpha-D-Galactose 1-phosphate + UDP-glucose <=> UDP-alpha-D-galactose + D-Glucose 1-phosphate. UDP-glucose + alpha-D-Galactose 1-phosphate <=> D-Glucose 1-phosphate + UDP-alpha-D-galactose (R00955, EC 2.7.7.12). Catalysed by UDPglucose--hexose-1-phosphate uridylyltransferase: galT (MB901379_00802).
(4) UDP-alpha-D-galactose <=> UDP-glucose. UDP-glucose <=> UDP-alpha-D-galactose (R00291, EC 5.1.3.2). Catalysed by UDP-glucose 4-epimerase: MB901379_04531, galE_1 (MB901379_00710), MB901379_01626, galE_2 (MB901379_02148), MB901379_03151.

Further reactions
  UDP-alpha-D-galactose <=> UDP-alpha-D-galactofuranose (R00505, EC 5.4.99.9). Catalysed by UDP-galactopyranose mutase: glf (MB901379_04813).
  D-Tagatose 6-phosphate <=> D-Tagatose 1,6-bisphosphate. D-Tagatose 6-phosphate + ATP <=> D-Tagatose 1,6-bisphosphate + ADP (R03236, EC 2.7.1.11). Catalysed by ATP-dependent phosphofructokinase / diphosphate-dependent phosphofructokinase: pfkA (MB901379_01514), pfp (MB901379_03054).
  alpha-D-Glucose <=> alpha-D-Glucose 6-phosphate. ATP + alpha-D-Glucose <=> ADP + alpha-D-Glucose 6-phosphate (R01786, EC 2.7.1.2). Catalysed by glucokinase: glkA (MB901379_00844).
  Sucrose => D-Glucose + D-Fructose. Sucrose + H2O <=> D-Fructose + D-Glucose (R00801, EC 3.2.1.20). Catalysed by alpha-glucosidase: malL (MB901379_03383).
  D-Glucose 1-phosphate <=> UDP-glucose. UTP + D-Glucose 1-phosphate <=> Diphosphate + UDP-glucose (R00289, EC 2.7.7.9). Catalysed by UTP--glucose-1-phosphate uridylyltransferase: gtaB (MB901379_03958).
  D-Glucose 1-phosphate <=> alpha-D-Glucose 6-phosphate (R00959, EC 5.4.2.2). Catalysed by phosphoglucomutase: pgm (MB901379_01413).

Name of this pathway: Galactose metabolism - Mycobacterium basiliense
KEGG pathway mbai00052
Class: Metabolism > Carbohydrate metabolism

Modules complete in this genome
  Galactose degradation, Leloir pathway, galactose => alpha-D-glucose-1P (M00632)
  UDP-Gal biosynthesis, Gal => UDP-Gal (M00554)
  UDP-Galf biosynthesis, UDP-Glc => UDP-Galf (M01004)
